EMBL GEMs Alcanivorax dieselolei B5: Alanine and Aspartate Metabolism
Organism: Alcanivorax dieselolei B5
5 reactions and 9 genes.
The model file names no subsystems; reactions are grouped by the subsystem or pathway that their identifiers have in BiGG, VMH, KEGG or MetaCyc, so a group may be only a fragment of its pathway.

1. Alanine racemase (ALAR), EC 5.1.1.1
   L-Alanine <-> D-Alanine  (cytosol)
   Genes: WP_014993160.1

2. L-alanine transaminase (ALATA_L), EC 2.6.1.2
   2-Oxoglutarate + L-Alanine <-> L-Glutamate + Pyruvate  (cytosol)
   Genes: WP_014993782.1 or WP_014994955.1 or WP_014995996.1 or WP_051015625.1

3. Aspartate transaminase (ASPTA), EC 2.6.1.1
   2-Oxoglutarate + L-Aspartate <-> L-Glutamate + Oxaloacetate  (cytosol)
   Genes: WP_014992775.1 or WP_014994111.1 or WP_014995996.1 or WP_051015625.1

4. Aspartate semialdehyde dehydrogenase  irreversible (ASADi), EC 1.2.1.11
   4-Phospho-L-aspartate + H+ + NADPH -> L-Aspartate 4-semialdehyde + NADP+ + Phosphate  (cytosol)
   Genes: WP_014994976.1

5. L-aspartate oxidase (ASPO1), EC 1.4.3.2
   L-Aspartate + H2O + O2 -> Hydrogen peroxide + Ammonium + Oxaloacetate  (cytosol)
   Genes: WP_014993884.1